Vesicle trafficking > post-Golgi trafficking > clathrin coated vesicle (CCV) machinery > CCV accessory factor activities
Solanum tuberosum, MapMan bin assignment (PLAZA 5.0)

Identifier: 22.3.1.8
Parent bin: Vesicle trafficking > post-Golgi trafficking > clathrin coated vesicle (CCV) machinery
Child terms with annotated genes: Vesicle trafficking > post-Golgi trafficking > clathrin coated vesicle (CCV) machinery > CCV accessory factor activities > clathrin assembly protein (AP180) (2); Vesicle trafficking > post-Golgi trafficking > clathrin coated vesicle (CCV) machinery > CCV accessory factor activities > adaptor protein (ECA1/2) (4); Vesicle trafficking > post-Golgi trafficking > clathrin coated vesicle (CCV) machinery > CCV accessory factor activities > regulatory protein (MTV1) (1); Vesicle trafficking > post-Golgi trafficking > clathrin coated vesicle (CCV) machinery > CCV accessory factor activities > clathrin uncoating protein (AUL) (7); Vesicle trafficking > post-Golgi trafficking > clathrin coated vesicle (CCV) machinery > CCV accessory factor activities > clathrin assembly protein (PICALM9) (2)

Vesicle trafficking > post-Golgi trafficking > clathrin coated vesicle (CCV) machinery > CCV accessory factor activities > clathrin assembly protein (AP180) (2):
- LOC102588282 (clathrin coat assembly protein AP180)
- LOC102589236 (clathrin coat assembly protein AP180-like)

Vesicle trafficking > post-Golgi trafficking > clathrin coated vesicle (CCV) machinery > CCV accessory factor activities > adaptor protein (ECA1/2) (4):
- LOC102579975 (putative clathrin assembly protein At1g03050)
- LOC102580495 (putative clathrin assembly protein At5g57200)
- LOC102584098 (putative clathrin assembly protein At2g01600)
- LOC102591567 (putative clathrin assembly protein At1g03050)

Vesicle trafficking > post-Golgi trafficking > clathrin coated vesicle (CCV) machinery > CCV accessory factor activities > regulatory protein (MTV1) (1):
LOC102588435

Vesicle trafficking > post-Golgi trafficking > clathrin coated vesicle (CCV) machinery > CCV accessory factor activities > clathrin uncoating protein (AUL) (7):
LOC102586759, LOC102588565, LOC102591785, LOC102598236, PGSC0003DMG400011780, PGSC0003DMG401020301, PGSC0003DMG402020301

Vesicle trafficking > post-Golgi trafficking > clathrin coated vesicle (CCV) machinery > CCV accessory factor activities > clathrin assembly protein (PICALM9) (2):
- LOC107061993 (putative clathrin assembly protein At1g25240)
- LOC102606396 (putative clathrin assembly protein At1g25240)
